Pathway: Penicillin and cephalosporin biosynthesis - Actinacidiphila reveromycinica
KEGG pathway arev00311
Organism: Actinacidiphila reveromycinica (Prokaryotes > Bacteria > Actinomycetota > Actinacidiphila)
Projected from a reference pathway through KEGG orthologs, so not all of it need apply to this organism.
Class: Metabolism > Biosynthesis of other secondary metabolites

## Reactions
  Penicillin => 6-Aminopenicillanate. Penicillin + H2O <=> Carboxylate + 6-Aminopenicillanate (R02170, EC 3.5.1.11). Catalysed by penicillin G amidase: RVR_3762, RVR_9645.
  Penicillin => Penicilloic acid. Penicillin + H2O <=> Penicilloic acid (R06363, EC 3.5.2.6). Catalysed by beta-lactamase class A: RVR_663.
